One subsystem of 2592067.3 (emmamglass/ProbioticsAndWomensHealth), a genome-scale metabolic model of Tsukamurella asaccharolytica: 10 reactions and 6 genes.
The model file names no subsystems; reactions are grouped by the subsystem or pathway that their identifiers have in BiGG, VMH, KEGG or MetaCyc, so a group may be only a fragment of its pathway.
Identifiers like psuu:Psuf_042520 are KEGG genes, often of other species, which seem to stand in for this genome's matching genes.

- 5-Fluoromuconolactone + H2O ⇌ F- + 2 H+ + Maleylacetate in the cytosol. 5-fluoromuconolactone lactonohydrolase (EC 3.1.1.45), encoded by psuu:Psuf_042520 or fra:Francci3_0536 or llu:AKJ09_01258.
- 4-Fluoromuconolactone + H2O ⇌ 2 H+ + F- + Maleylacetate in the cytosol. 4-fluoromuconolactone lactonohydrolase (EC 3.1.1.45), encoded by psuu:Psuf_042520 or fra:Francci3_0536 or llu:AKJ09_01258.
- 4-Fluorobenzoate + NADH + O2 + H+ ⇌ 4-Fluorocyclohexadiene-cis,cis-1,2-diol-1-carboxylate + NAD in the cytosol. 4-fluorobenzoate,NADH:oxygen oxidoreductase (1,2-hydroxylating) (EC 1.14.12.10), encoded by vpd:VAPA_1c22400.
- 2-Fluorobenzoate + NADH + O2 + H+ ⇌ 2-Fluorocyclohexadiene-cis,cis-1,2-diol-1-carboxylate + NAD in the cytosol. 2-fluorobenzoate,NADH:oxygen oxidoreductase (1,2-hydroxylating) (EC 1.14.12.10), encoded by vpd:VAPA_1c22400.
- 3-Fluorobenzoate + NADH + O2 + H+ ⇌ 3-Fluorocyclohexadiene-cis,cis-1,2-diol-1-carboxylate + NAD in the cytosol. 3-fluorobenzoate,NADH:oxygen oxidoreductase (1,2-hydroxylating) (EC 1.14.12.10), encoded by vpd:VAPA_1c22400.
- NADH + O2 + H+ + 2-Fluorobenzoate ⇌ 6-Fluorocyclohexadiene-cis,cis-1,2-diol-1-carboxylate + NAD in the cytosol. 2-fluorobenzoate,NADH:oxygen oxidoreductase (1,2-hydroxylating) (EC 1.14.12.10), encoded by vpd:VAPA_1c22400.
- NADH + O2 + H+ + 3-Fluorobenzoate ⇌ 5-Fluorocyclohexadiene-cis,cis-1,2-diol-1-carboxylate + NAD in the cytosol. 3-fluorobenzoate,NADH:oxygen oxidoreductase (1,2-hydroxylating) (EC 1.14.12.10), encoded by vpd:VAPA_1c22400.
- 3-Fluorocatechol + O2 ⇌ 2-Fluoro-cis,cis-muconate + 2 H+ in the cytosol. 3-fluorocatechol:oxygen 1,2-oxidoreductase (EC 1.13.11.1), encoded by tsm:ASU32_06525.
- 4-Fluorocatechol + O2 ⇌ 3-Fluoro-cis,cis-muconate + 2 H+ in the cytosol. 4-fluorocatechol:oxygen 1,2-oxidoreductase (EC 1.13.11.1), encoded by tsm:ASU32_06525.
- 4-Fluoromuconolactone → H+ + 3-Fluoro-cis,cis-muconate in the cytosol. 4-fluoromuconolactone lyase (decyclizing) (EC 5.5.1.1), encoded by sphj:BSL82_18095.

Genes: psuu:Psuf_042520, fra:Francci3_0536, llu:AKJ09_01258, vpd:VAPA_1c22400, tsm:ASU32_06525, sphj:BSL82_18095

Subsystem: Fluorobenzoate degradation